Virion - Hepatitis viruses - Mauremys reevesii (Reeves's turtle)
KEGG pathway mrv03272
Organism: Mauremys reevesii (Reeves's turtle) (Eukaryotes > Animals > Reptiles > Testudines)
Genes are placed on KEGG's reference pathway by orthology. The organism may not use every step.
Class: Genetic Information Processing > Information processing in viruses

## Genes
  DPP4 (120375043): dipeptidyl peptidase 4 [K01278; EC 3.4.14.5]
  EGFR (120397061): epidermal growth factor receptor isoform X1 [K04361; EC 2.7.10.1]
  CLDN1 (120371244): claudin-1 [K06087]
  LOC120372223 (120372223): claudin-19-like isoform X1 [K06087]
  CLDN2 (120372242): claudin-2 [K06087]
  CLDN18 (120372512): claudin-18 [K06087]
  CLDN16 (120372520): claudin-16 [K06087]
  CLDN11 (120372654): claudin-11 [K06087]
  CLDN25 (120375783): putative claudin-25 [K06087]
  CLDN7 (120381619): claudin-7 [K06087]
  CLDN15 (120381820): claudin-15 [K06087]
  CLDN14 (120385909): claudin-14 [K06087]
  CLDN5 (120386087): claudin-5 [K06087]
  CLDN3 (120387080): claudin-3 [K06087]
  LOC120387587 (120387587): claudin-4-like [K06087]
  LOC120387588 (120387588): claudin-4-like [K06087]
  CLDN19 (120387902): claudin-19 [K06087]
  LOC120388016 (120388016): claudin-16-like [K06087]
  LOC120389183 (120389183): claudin-1-like [K06087]
  LOC120395920 (120395920): claudin-8-like [K06087]
  LOC120395921 (120395921): claudin-8-like [K06087]
  LOC120397079 (120397079): claudin-7-like isoform X1 [K06087]
  LOC120397123 (120397123): claudin-34-like [K06087]
  LOC120397128 (120397128): claudin-34-like [K06087]
  CLDN12 (120398997): claudin-12 [K06087]
  CLDN20 (120399947): claudin-20 [K06087]
  LOC120403335 (120403335): claudin-9-like [K06087]
  LOC120403338 (120403338): claudin-4-like [K06087]
  CLDN10 (120404736): claudin-10 [K06087]
  LOC120406002 (120406002): claudin-34-like [K06087]
  CLDN23 (120406771): claudin-23 [K06087]
  LOC120407036 (120407036): claudin-22-like [K06087]
  LOC120391961 (120391961): occludin-like [K06088]
  OCLN (120408328): occludin [K06088]
  HSPG2 (120387792): basement membrane-specific heparan sulfate proteoglycan core protein isoform X1 [K06255]
  CD9 (120395514): CD9 antigen [K06460]
  120374785: CD63 antigen-like isoform X1 [K06497]
  CD63 (120391111): CD63 antigen [K06497]
  CD81 (120404209): CD81 antigen [K06508]
  LAMP2 (120371875): lysosome-associated membrane glycoprotein 2 isoform X1 [K06528]
  LAMP1 (120388138): lysosome-associated membrane glycoprotein 1 [K06528]
  120373435: epithelial cell adhesion molecule-like [K06737]
  120394393: epithelial cell adhesion molecule-like [K06737]
  EPCAM (120400183): epithelial cell adhesion molecule [K06737]
  TSG101 (120403821): tumor susceptibility gene 101 protein isoform X1 [K12183]
  CHMP4B (120380651): charged multivesicular body protein 4b [K12194]
  VPS4A (120384841): vacuolar protein sorting-associated protein 4A [K12196]
  VPS4B (120399026): vacuolar protein sorting-associated protein 4B [K12196]
  CHMP1B (120372411): charged multivesicular body protein 1b [K12197]
  CHMP1A (120384554): charged multivesicular body protein 1a isoform X1 [K12197]
  PDCD6IP (120397610): programmed cell death 6-interacting protein isoform X1 [K12200]
  LDLR (120391077): low-density lipoprotein receptor isoform X1 [K12473]
  SCARB1 (120386131): scavenger receptor class B member 1 isoform X1 [K13885]
  SLC10A1 (120404883): sodium/bile acid cotransporter [K14341]
  CHMP7 (120399336): charged multivesicular body protein 7 isoform X1 [K15053]
  IST1 (120384463): IST1 homolog isoform X1 [K19476]
  TGOLN2 (120398648): trans-Golgi network integral membrane protein [K27870]
